# sema6a
Organism: Danio rerio

Receptors in cell-cell communication lists:
1. plxna2: listed by CellChatDB, ConnectomeDB2025; SEMA6 signalling; cell-cell contact; inferred from the human pair; PMID 27533782, 18327254, 25335892
2. plxna4 (Plexin-A4): listed by ConnectomeDB2025; inferred from the human pair; PMID 15814794, 20606624